# Pyruvate metabolism - Ezakiella coagulans
KEGG pathway ecou00620
Organism: Ezakiella coagulans (Prokaryotes > Bacteria > other Bacillota > Ezakiella)
The steps and any description are KEGG's general ones. This genome's genes are matched to them by orthology.
Class: Metabolism > Carbohydrate metabolism

## Phosphate acetyltransferase-acetate kinase pathway, acetyl-CoA => acetate (module M00579, complete in this genome)
1. Acetyl-CoA <=> Acetyl phosphate. Acetyl-CoA + Orthophosphate <=> CoA + Acetyl phosphate (R00230, EC 2.3.1.8). Catalysed by phosphate acetyltransferase: pta (M1R54_04510).
2. Acetyl phosphate <=> Acetate. ATP + Acetate <=> ADP + Acetyl phosphate (R00315, EC 2.7.2.1). Catalysed by acetate kinase: M1R54_09080.

## Further reactions
- Pyruvate <=> Acetyl-CoA. 2 Reduced ferredoxin + Acetyl-CoA + CO2 + 2 H+ <=> 2 Oxidized ferredoxin + Pyruvate + CoA (R01196, EC 1.2.7.1). Catalysed by pyruvate-ferredoxin/flavodoxin oxidoreductase: nifJ (M1R54_08465).
- Pyruvate <=> Acetyl-CoA. Pyruvate + CoA + Oxidized flavodoxin <=> Acetyl-CoA + CO2 + Reduced flavodoxin (R10866, EC 1.2.8.1). Catalysed by pyruvate-ferredoxin/flavodoxin oxidoreductase: nifJ.
- Pyruvate <=> Phosphoenolpyruvate. ATP + Pyruvate + Orthophosphate <=> AMP + Phosphoenolpyruvate + Diphosphate (R00206, EC 2.7.9.1). Catalysed by pyruvate, orthophosphate dikinase: ppdK (M1R54_01125).
- Phosphoenolpyruvate => Pyruvate. ATP + Pyruvate <=> ADP + Phosphoenolpyruvate (R00200, EC 2.7.1.40). Catalysed by pyruvate kinase: pyk (M1R54_01805).
- (S)-Malate <=> Pyruvate. (S)-Malate + NAD+ <=> Pyruvate + CO2 + NADH + H+ (R00214, EC 1.1.1.38). Catalysed by malate dehydrogenase (oxaloacetate-decarboxylating): M1R54_07965.
- Phosphoenolpyruvate => Pyruvate. Nucleoside triphosphate + Pyruvate <=> NDP + Phosphoenolpyruvate (R02320, EC 2.7.1.40). Catalysed by pyruvate kinase: pyk.
- (S)-Malate <=> Fumarate. (S)-Malate <=> Fumarate + H2O (R01082, EC 4.2.1.2). Catalysed by fumarate hydratase subunit alpha: M1R54_02145; fumarate hydratase subunit beta: M1R54_02140.
- Acetaldehyde <=> Acetate. Acetaldehyde + NAD+ + H2O <=> Acetate + NADH + H+ (R00710, EC 1.2.1.3). Catalysed by aldehyde dehydrogenase (NAD+): M1R54_04545.
- (R)-S-Lactoylglutathione => (R)-Lactate. (R)-S-Lactoylglutathione + H2O <=> Glutathione + (R)-Lactate (R01736, EC 3.1.2.6). Catalysed by hydroxyacylglutathione hydrolase: M1R54_08875.

## Modules complete in this genome
- Phosphate acetyltransferase-acetate kinase pathway, acetyl-CoA => acetate (M00579)
- Pyruvate oxidation, pyruvate => acetyl-CoA (M00307)
